Organism: Triticum aestivum
Source: MapMan bin assignment (PLAZA 5.0)

Genes assigned to this bin (3):
- LOC123149306 (V-type proton ATPase catalytic subunit A)
- LOC123168988 (V-type proton ATPase catalytic subunit A)
- LOC780589 (V-type proton ATPase catalytic subunit A)

MapMan bin: Solute transport > primary active transport > V-type ATPase complex > peripheral V1 subcomplex > subunit A
Identifier: 24.1.1.2.1
Parent bin: Solute transport > primary active transport > V-type ATPase complex > peripheral V1 subcomplex
